Alanine and aspartate metabolism in Kurthia senegalensis JC8E
Subsystem of AGORA2 Kurthia senegalensis JC8E, a genome-scale metabolic model of Kurthia senegalensis JC8E, version 2.01. It holds 8 reactions and 7 genes.
Reactions are grouped by the subsystem they have in other AGORA2 strains.

1. Alanine dehydrogenase (EC 1.4.1.1)
   L-alanine + H2O + NAD+ ⇌ H+ + NADH + Ammonium + Pyruvate  (cytoplasm)
   Genes: KSHG_RS06965

2. Alanine Racemase, EC 5.1.1.1
   L-alanine ⇌ D-alanine  (cytoplasm)
   Genes: KSHG_RS12635

3. D-alanine--D-alanine ligase (EC 6.3.2.4)
   2 D-alanine + ATP → ADP + D-Alanyl-D-alanine + H+ + phosphate  (cytoplasm)

4. L-Asparagine Amidohydrolase / Cyanoamino Acid Metabolism / Nitrogen Metabolism Ec:3.5.1.1 Ec:3.5.1.38
   L-asparagine + H2O → L-aspartate + Ammonium  (cytoplasm)
   Genes: KSHG_RS02120

5. Argininosuccinate Synthase, EC 6.3.4.5
   L-aspartate + ATP + L-citrulline → AMP + N(omega)-(L-Arginino)succinate + H+ + Diphosphate  (cytoplasm)
   Genes: KSHG_RS01080

6. Argininosuccinate Lyase, EC 4.3.2.1
   N(omega)-(L-Arginino)succinate ⇌ L-arginine + Fumarate  (cytoplasm)
   Genes: KSHG_RS01075

7. L-aspartase, EC 4.3.1.1
   L-aspartate → Fumarate + Ammonium  (cytoplasm)
   Genes: KSHG_RS10890

8. Aspartate Transaminase, EC 2.6.1.1
   2-Oxoglutarate + L-aspartate ⇌ L-glutamate + Oxaloacetate  (cytoplasm)
   Genes: KSHG_RS11100

Genes: KSHG_RS06965, KSHG_RS12635, KSHG_RS01075, KSHG_RS01080, KSHG_RS10890, KSHG_RS11100, KSHG_RS02120